Organism: Chlamydomonas reinhardtii
Source: MapMan bin assignment (MapMan 3, JGI v5.5)

Subgroup 1 (2):
CHLRE_03g199800v5, CHLRE_09g396600v5

MapMan bin: fermentation;development > unspecified;PS > lightreaction > hydrogenase
Parent bin: fermentation;development > unspecified;PS > lightreaction
Child terms with annotated genes: fermentation;development > unspecified;PS > lightreaction > hydrogenase > FeFe-hydrogenase (2)
